Organism: Streptomyces malaysiense. Proteins placed by automatic annotation (unreviewed entries).

Sub-pathway: 4-amino-2-methyl-5-diphosphomethylpyrimidine from 5-amino-1-(5-phospho-D-ribosyl)imidazole
Step 2 of 3: hydroxymethylpyrimidine kinase (EC 2.7.1.49); phosphooxymethylpyrimidine kinase (EC 2.7.4.7). Genes: VT52_002965 (A0A1J4Q7K7)
  4-amino-5-hydroxymethyl-2-methylpyrimidine + ATP = 4-amino-2-methyl-5-(phosphooxymethyl)pyrimidine + ADP + H(+) [RHEA:23096]
  4-amino-2-methyl-5-(phosphooxymethyl)pyrimidine + ATP = 4-amino-2-methyl-5-(diphosphooxymethyl)pyrimidine + ADP [RHEA:19893]

Sub-pathway: thiamine phosphate from 4-amino-2-methyl-5-diphosphomethylpyrimidine and 4-methyl-5-(2-phosphoethyl)-thiazole
Step 1 of 1: thiamine phosphate synthase (EC 2.5.1.3). Genes: thiE (VT52_000970, A0A1J4QB69)
  2-(2-carboxy-4-methylthiazol-5-yl)ethyl phosphate + 4-amino-2-methyl-5-(diphosphooxymethyl)pyrimidine + 2 H(+) = thiamine phosphate + CO2 + diphosphate [RHEA:47848]
  4-methyl-5-(2-phosphooxyethyl)-thiazole + 4-amino-2-methyl-5-(diphosphooxymethyl)pyrimidine + H(+) = thiamine phosphate + diphosphate [RHEA:22328]
  2-[(2R,5Z)-2-carboxy-4-methylthiazol-5(2H)-ylidene]ethyl phosphate + 4-amino-2-methyl-5-(diphosphooxymethyl)pyrimidine + 2 H(+) = thiamine phosphate + CO2 + diphosphate [RHEA:47844]

Sub-pathway: thiamine diphosphate from thiamine phosphate
Step 1 of 1: thiamine-phosphate kinase (EC 2.7.4.16). Genes: thiL (VT52_004925, A0A1J4Q888), thiL (VT52_002960, A0A1J4Q981)
  thiamine phosphate + ATP = thiamine diphosphate + ADP [RHEA:15913]

Not placed at a step:
Member: glycine oxidase (EC 1.4.3.19). Genes: VT52_000990 (A0A1J4QA15)
  glycine + O2 + H2O = glyoxylate + H2O2 + NH4(+) [RHEA:11532]
Member: phosphomethylpyrimidine synthase (EC 4.1.99.17). Genes: thiC (VT52_016065, A0A1J4Q2F5)
  5-amino-1-(5-phospho-beta-D-ribosyl)imidazole + S-adenosyl-L-methionine = 4-amino-2-methyl-5-(phosphooxymethyl)pyrimidine + CO + 5'-deoxyadenosine + formate + L-methionine + 3 H(+) [RHEA:24840]
Member: thiazole synthase (EC 2.8.1.10). Genes: thiG (VT52_001000, A0A1J4Q805)
  [ThiS sulfur-carrier protein]-C-terminal-Gly-aminoethanethioate + 2-iminoacetate + 1-deoxy-D-xylulose 5-phosphate = [ThiS sulfur-carrier protein]-C-terminal Gly-Gly + 2-[(2R,5Z)-2-carboxy-4-methylthiazol-5(2H)-ylidene]ethyl phosphate + 2 H2O + H(+) [RHEA:26297]

Pathway: thiamine diphosphate biosynthesis (cofactor biosynthesis) in Streptomyces malaysiense.
